# RNA processing > organelle machinery > RNA modification > tRNA modification > GTPase (TrmE)

Organism: Oryza brachyantha
Source: MapMan bin assignment (PLAZA 5.0)

Genes assigned to this bin (1):
- OB08G21930

Identifier: 16.11.3.1.2
Parent bin: RNA processing > organelle machinery > RNA modification > tRNA modification
